Folate transport and metabolism - Sulfitobacter faviae
KEGG pathway sfav04981
Organism: Sulfitobacter faviae (Prokaryotes > Bacteria > Alphaproteobacteria > Sulfitobacter)
Genes are placed on KEGG's reference pathway by orthology. The organism may not use every step.
Class: Organismal Systems > Digestive system

[Genes]
* PL335_04285: 5-formyltetrahydrofolate cyclo-ligase [K01934; EC 6.3.3.2]
* PL335_04580: dihydrofolate reductase [K00287; EC 1.5.1.3]
* PL335_03460: serine hydroxymethyltransferase [K00600; EC 2.1.2.1]
* PL335_04575: thymidylate synthase [K00560; EC 2.1.1.45]
* PL335_07540: methyltetrahydrofolate cobalamin methyltransferase [K00548; EC 2.1.1.13]
* bmt (PL335_08160): betaine--homocysteine S-methyltransferase [K00548; EC 2.1.1.13]
